Organism: Puniceispirillum marinum (SeqCode). Proteins placed by automatic annotation (unreviewed entries).

Sub-pathway: N-formimidoyl-L-glutamate from L-histidine
Step 1 of 3: histidine ammonia-lyase (EC 4.3.1.3). Genes: hutH (SAR116_0326, D5BQ71)
  L-histidine = trans-urocanate + NH4(+) [RHEA:21232]
Step 2 of 3: urocanate hydratase (EC 4.2.1.49). Genes: hutU (SAR116_0327, D5BQ72)
  4-imidazolone-5-propanoate = trans-urocanate + H2O [RHEA:13101]
Step 3 of 3: imidazolonepropionase (EC 3.5.2.7). Genes: hutI (SAR116_0325, D5BQ70)
  4-imidazolone-5-propanoate + H2O = N-formimidoyl-L-glutamate [RHEA:23660]

Pathway: L-histidine degradation into L-glutamate (amino-acid degradation) in Puniceispirillum marinum (SeqCode).
